# Thiamine metabolism - Halarcobacter bivalviorum
KEGG pathway hbv00730
Organism: Halarcobacter bivalviorum (Prokaryotes > Bacteria > Campylobacterota > Halarcobacter)
Derived from the reference map by orthology, which does not show that the pathway is active here.
Class: Metabolism > Metabolism of cofactors and vitamins

Thiamine biosynthesis, prokaryotes, AIR (+ DXP/tyrosine) => TMP/TPP (module M00127, partly present):
Step 1: Sulfur-carrier protein => Adenylyl-[sulfur-carrier protein]. Reaction R07459. No gene is listed for this step.
Step 2: Adenylyl-[sulfur-carrier protein] => Thiocarboxy-[sulfur-carrier protein]. [Enzyme]-S-sulfanylcysteine + Adenylyl-[sulfur-carrier protein] + Reduced acceptor <=> AMP + Thiocarboxy-[sulfur-carrier protein] + [Enzyme]-cysteine + Acceptor (R07461, EC 2.8.1.4). Catalysed by tRNA uracil 4-sulfurtransferase: thiI (ABIV_1101).
Step 3: New starting compound: L-Tyrosine => Iminoglycine. Reaction R10246. No gene is listed for this step.
Step 4: 1-Deoxy-D-xylulose 5-phosphate + Iminoglycine + Thiocarboxy-[sulfur-carrier protein] => 2-[(2R,5Z)-2-Carboxy-4-methylthiazol-5(2H)-ylidene]ethyl phosphate. 1-Deoxy-D-xylulose 5-phosphate + Iminoglycine + Thiocarboxy-[sulfur-carrier protein] <=> 2-[(2R,5Z)-2-Carboxy-4-methylthiazol-5(2H)-ylidene]ethyl phosphate + Sulfur-carrier protein + 2 H2O (R10247, EC 2.8.1.10). Catalysed by thiazole synthase: thiG (ABIV_0235).
Step 5: 2-[(2R,5Z)-2-Carboxy-4-methylthiazol-5(2H)-ylidene]ethyl phosphate => 2-(2-Carboxy-4-methylthiazol-5-yl)ethyl phosphate. Reaction R09977. No gene is listed for this step.
Step 6: New starting compound: Aminoimidazole ribotide => 4-Amino-2-methyl-5-(phosphooxymethyl)pyrimidine. Aminoimidazole ribotide + S-Adenosyl-L-methionine <=> 4-Amino-2-methyl-5-(phosphooxymethyl)pyrimidine + 5'-Deoxyadenosine + L-Methionine + Formate + CO (R03472, EC 4.1.99.17). Catalysed by phosphomethylpyrimidine synthase: thiC (ABIV_0157).
Step 7: 4-Amino-2-methyl-5-(phosphooxymethyl)pyrimidine => 4-Amino-5-hydroxymethyl-2-methylpyrimidine diphosphate. ATP + 4-Amino-2-methyl-5-(phosphooxymethyl)pyrimidine <=> ADP + 4-Amino-5-hydroxymethyl-2-methylpyrimidine diphosphate (R04509, EC 2.7.4.7). Catalysed by hydroxymethylpyrimidine/phosphomethylpyrimidine kinase: thiD1 (ABIV_1115), thiD2 (ABIV_1682).
Step 8: 4-Amino-5-hydroxymethyl-2-methylpyrimidine diphosphate + 2-(2-Carboxy-4-methylthiazol-5-yl)ethyl phosphate => Thiamin monophosphate. 4-Amino-5-hydroxymethyl-2-methylpyrimidine diphosphate + 2-(2-Carboxy-4-methylthiazol-5-yl)ethyl phosphate <=> Thiamin monophosphate + Diphosphate + CO2 (R10712, EC 2.5.1.3). Catalysed by thiamine-phosphate pyrophosphorylase: ABIV_1114, ABIV_2193.
Step 9: Thiamin monophosphate => Thiamin diphosphate. ATP + Thiamin monophosphate <=> ADP + Thiamin diphosphate (R00617, EC 2.7.4.16). Catalysed by thiamine-monophosphate kinase: thiL (ABIV_0650).

Thiamine salvage pathway, HMP/HET => TMP (module M00899, partly present):
Step 1: 5-(2-Hydroxyethyl)-4-methylthiazole => 4-Methyl-5-(2-phosphooxyethyl)thiazole. Reaction R04448. No gene is listed for this step.
Step 2: New starting compound: 4-Amino-5-hydroxymethyl-2-methylpyrimidine => 4-Amino-2-methyl-5-(phosphooxymethyl)pyrimidine. ATP + 4-Amino-5-hydroxymethyl-2-methylpyrimidine <=> ADP + 4-Amino-2-methyl-5-(phosphooxymethyl)pyrimidine (R03471, EC 2.7.1.49). Catalysed by hydroxymethylpyrimidine/phosphomethylpyrimidine kinase: thiD1, thiD2.
Step 3: 4-Amino-2-methyl-5-(phosphooxymethyl)pyrimidine => 4-Amino-5-hydroxymethyl-2-methylpyrimidine diphosphate. Reaction R04509 (thiD1, thiD2), as in step 7 of module M00127.
Step 4: 4-Amino-5-hydroxymethyl-2-methylpyrimidine diphosphate + 4-Methyl-5-(2-phosphooxyethyl)thiazole => Thiamin monophosphate. 4-Amino-5-hydroxymethyl-2-methylpyrimidine diphosphate + 4-Methyl-5-(2-phosphooxyethyl)thiazole <=> Diphosphate + Thiamin monophosphate (R03223, EC 2.5.1.3). Catalysed by thiamine-phosphate pyrophosphorylase: ABIV_1114, ABIV_2193.

Further reactions:
* Thiamin diphosphate => Thiamin triphosphate. Thiamin diphosphate + ADP <=> Thiamin triphosphate + AMP (R11319, EC 2.7.4.3). Catalysed by adenylate kinase: adk (ABIV_0697), adkII (ABIV_0961).
* D-Glyceraldehyde 3-phosphate + Pyruvate => 1-Deoxy-D-xylulose 5-phosphate. Pyruvate + D-Glyceraldehyde 3-phosphate <=> 1-Deoxy-D-xylulose 5-phosphate + CO2 (R05636, EC 2.2.1.7). Catalysed by 1-deoxy-D-xylulose-5-phosphate synthase: dxs (ABIV_2266).
* [Enzyme]-cysteine + L-Cysteine => [Enzyme]-S-sulfanylcysteine. [Enzyme]-cysteine + L-Cysteine <=> [Enzyme]-S-sulfanylcysteine + L-Alanine (R07460, EC 2.8.1.7). Catalysed by cysteine desulfurase: iscS (ABIV_1824).
